Target: ANKRD18B
Organism: Homo sapiens
Evidence: text mining, prediction, high-throughput screens or automatic expansion of pathway diagrams; not curated as such by hand
Identifier: A2A2Z9
Protein name: Ankyrin repeat domain-containing protein 18B

Text-mined or predicted regulation:
Transcription factors without a cited paper, each regulates transcription of ANKRD18B: CTCF, ESR1, ETS1, FOS, GATA2, TFAP2C, TP53 [PAZAR, DoRothEA confidence D]; E2F1 [JASPAR, PAZAR, DoRothEA confidence C]